Organism: Tribolium castaneum. Proteins placed by automatic annotation (unreviewed entries).

Sub-pathway: 5,6,7,8-tetrahydrofolate from 7,8-dihydrofolate
Step 1 of 1: dihydrofolate reductase (EC 1.5.1.3). Genes: AUGUSTUS-3.0.2_30679 (TcasGA2_TC030679, D6WRE9)
  (6S)-5,6,7,8-tetrahydrofolate + NADP(+) = 7,8-dihydrofolate + NADPH + H(+) [RHEA:15009]

Pathway: tetrahydrofolate biosynthesis (cofactor biosynthesis) in Tribolium castaneum.
